# Cell cycle organisation > DNA replication > elongation > DNA polymerase delta complex > component POLD3

Organism: Gossypium hirsutum
Source: MapMan bin assignment (PLAZA 5.0)

Genes assigned to this bin (4):
Gohir.A01G051100, Gohir.A04G043100, Gohir.D01G040900, Gohir.D05G340400

Identifier: 13.2.3.2.3
Parent bin: Cell cycle organisation > DNA replication > elongation > DNA polymerase delta complex
